Organism: Solanum tuberosum
Source: MapMan bin assignment (PLAZA 5.0)

Subgroup 1 (2):
- LOC102606158 (heat shock 70 kDa protein, mitochondrial-like)
- LOC102582209 (heat shock 70 kDa protein, mitochondrial)

Subgroup 2 (1):
LOC102580612

Nucleotide exchange factor (2):
LOC102589418, LOC102600674

MapMan bin: Protein homeostasis > protein quality control > mitochondrial Hsp70 chaperone system
Identifier: 19.1.3
Parent bin: Protein homeostasis > protein quality control
Child terms with annotated genes: Protein homeostasis > protein quality control > mitochondrial Hsp70 chaperone system > chaperone (mtHsc70) (2); Protein homeostasis > protein quality control > mitochondrial Hsp70 chaperone system > co-chaperone (Hsp40) (1); Protein homeostasis > protein quality control > mitochondrial Hsp70 chaperone system > nucleotide exchange factor (MGE) (2)
